A KEGG organism pathway
Organism: Syntrophobotulus glycolicus (Prokaryotes > Bacteria > Clostridia > Syntrophobotulus)
Derived from the reference map by orthology, which does not show that the pathway is active here.

[Reactions]
- 3-Hydroxyanthranilate => Cinnavalininate. 2 3-Hydroxyanthranilate + 4 Oxygen <=> Cinnavalininate + 2 Superoxide + 2 Hydrogen peroxide + 2 H+ (R02670, EC 1.11.1.21, 1.11.1.6). Catalysed by catalase: Sgly_1406; catalase-peroxidase: Sgly_1049.
- Indole-3-acetaldehyde => Indole-3-acetate. Indole-3-acetaldehyde + NAD+ + H2O <=> Indole-3-acetate + NADH + H+ (R02678, EC 1.2.1.3). Catalysed by aldehyde dehydrogenase (NAD+): Sgly_1138.
- 3-Hydroxykynurenamine => 4,8-Dihydroxyquinoline. 3-Hydroxykynurenamine + Oxygen <=> 4,8-Dihydroxyquinoline + Ammonia + Hydrogen peroxide (R04907, EC 1.4.3.4). Catalysed by monoamine oxidase: Sgly_1921.
- 5-Hydroxykynurenamine => 4,6-Dihydroxyquinoline. 5-Hydroxykynurenamine + H2O + Oxygen <=> 4,6-Dihydroxyquinoline + Ammonia + Hydrogen peroxide + H2O (R04908, EC 1.4.3.4). Catalysed by monoamine oxidase: Sgly_1921.
- Serotonin => 5-Hydroxyindoleacetaldehyde. Serotonin + H2O + Oxygen <=> 5-Hydroxyindoleacetaldehyde + Ammonia + Hydrogen peroxide (R02908, EC 1.4.3.4). Catalysed by monoamine oxidase: Sgly_1921.
- 5-Hydroxyindoleacetaldehyde => 5-Hydroxyindoleacetate. 5-Hydroxyindoleacetaldehyde + NAD+ + H2O <=> 5-Hydroxyindoleacetate + H+ + NADH (R04903, EC 1.2.1.3). Catalysed by aldehyde dehydrogenase (NAD+): Sgly_1138.
- Tryptamine => Indole-3-acetaldehyde. Tryptamine + H2O + Oxygen <=> Indole-3-acetaldehyde + Ammonia + Hydrogen peroxide (R02173, EC 1.4.3.4). Catalysed by monoamine oxidase: Sgly_1921.

Name of this pathway: Tryptophan metabolism - Syntrophobotulus glycolicus
KEGG pathway sgy00380
Class: Metabolism > Amino acid metabolism
